One subsystem of EMBL GEMs Sanguibacter keddieii DSM 10542, a genome-scale metabolic model of Sanguibacter keddieii DSM 10542: 6 reactions and 8 genes.
The model file names no subsystems; reactions are grouped by the subsystem or pathway that their identifiers have in BiGG, VMH, KEGG or MetaCyc, so a group may be only a fragment of its pathway.

- L-Glutamine + H2O → L-Glutamate + Ammonium in the periplasm. Glutaminase (EC 6.3.5.5), encoded by WP_012868670.1.
- ATP + L-Glutamate + Ammonium → ADP + L-Glutamine + H+ + Phosphate in the cytosol. Glutamine synthetase (EC 6.3.1.2), encoded by WP_042438787.1.
- L-Glutamine + H2O → L-Glutamate + Ammonium in the cytosol. Glutaminase (EC 6.3.5.5), encoded by WP_012866677.1 or WP_012868670.1 or WP_012868724.1.
- L-Glutamate + H2O + NAD+ → 2-Oxoglutarate + H+ + NADH + Ammonium in the cytosol. Glutamate dehydrogenase  NAD (EC 1.4.1.4), encoded by WP_012865856.1.
- L-Glutamate + H2O + NADP+ ⇌ 2-Oxoglutarate + H+ + NADPH + Ammonium in the cytosol. Glutamate dehydrogenase (NADP) (EC 1.4.1.4), encoded by WP_012865856.1 or WP_042439609.1.
- 2-Oxoglutarate + L-Glutamine + H+ + NADPH → 2 L-Glutamate + NADP+ in the cytosol. Glutamate synthase (NADPH) (EC 1.4.1.13), encoded by WP_012867061.1 and WP_012867062.1.

Genes: WP_042438787.1, WP_012865856.1, WP_042439609.1, WP_012866677.1, WP_012868670.1, WP_012868724.1, WP_012867061.1, WP_012867062.1

Subsystem: Glutamate metabolism